Glycerophospholipid metabolism - Candidatus Liberibacter solanacearum
KEGG pathway lso00564
Organism: Candidatus Liberibacter solanacearum (Prokaryotes > Bacteria > Alphaproteobacteria > Liberibacter)
The steps and any description are KEGG's general ones. This genome's genes are matched to them by orthology.
Class: Metabolism > Lipid metabolism

Phosphatidylethanolamine (PE) biosynthesis, PA => PS => PE (module M00093, complete in this genome):
1) Phosphatidate => CDP-diacylglycerol. CTP + Phosphatidate <=> Diphosphate + CDP-diacylglycerol (R01799, EC 2.7.7.41). Catalysed by phosphatidate cytidylyltransferase: CKC_01205.
2) CDP-diacylglycerol => Phosphatidylserine. CDP-diacylglycerol + L-Serine <=> CMP + Phosphatidylserine (R01800, EC 2.7.8.8). Catalysed by CDP-diacylglycerol---serine O-phosphatidyltransferase: CKC_00105.
3) Phosphatidylserine => Phosphatidylethanolamine. Phosphatidylserine <=> Phosphatidylethanolamine + CO2 (R02055, EC 4.1.1.65). Catalysed by phosphatidylserine decarboxylase: CKC_00100.

Further reactions:
- sn-Glycerol 3-phosphate <=> Glycerone phosphate. sn-Glycerol 3-phosphate + NAD+ <=> Glycerone phosphate + NADH + H+ (R00842, EC 1.1.1.94). Catalysed by glycerol-3-phosphate dehydrogenase (NAD(P)+): CKC_03150.
- 1-Acyl-sn-glycerol 3-phosphate => Phosphatidate. Phosphatidate + CoA <=> 1-Acyl-sn-glycerol 3-phosphate + Acyl-CoA (R02241, EC 2.3.1.51). Catalysed by 1-acyl-sn-glycerol-3-phosphate acyltransferase: CKC_00115.
- sn-Glycerol 3-phosphate <=> Glycerone phosphate. sn-Glycerol 3-phosphate + NADP+ <=> Glycerone phosphate + NADPH + H+ (R00844, EC 1.1.1.94). Catalysed by glycerol-3-phosphate dehydrogenase (NAD(P)+): CKC_03150.
- sn-Glycerol 3-phosphate => 1-Acyl-sn-glycerol 3-phosphate. Acyl phosphate + sn-Glycerol 3-phosphate <=> 1-Acyl-sn-glycerol 3-phosphate + Orthophosphate (R12241, EC 2.3.1.275). Catalysed by acyl phosphate:glycerol-3-phosphate acyltransferase: CKC_02625.
- CDP-diacylglycerol + Phosphatidylglycerol => Cardiolipin. Phosphatidylglycerol + CDP-diacylglycerol <=> Cardiolipin + CMP (R02030, EC 2.7.8.41). Catalysed by cardiolipin synthase (CMP-forming): CKC_00250.
- CDP-diacylglycerol => Phosphatidylcholine. CDP-diacylglycerol + Choline <=> CMP + Phosphatidylcholine (R05794, EC 2.7.8.24). Catalysed by phosphatidylcholine synthase: CKC_04930.

Compounds on the reference map, across all species:
Acyl-CoA; L-Serine; Acetaldehyde; sn-Glycerol 3-phosphate; Glycerone phosphate; Choline; Phosphatidylcholine; Ethanolamine; CDP-diacylglycerol; CDP-choline; Phosphatidylglycerol; Ethanolamine phosphate; Phosphatidylethanolamine; Phosphatidate; CDP-glycerol; CDP-ethanolamine; Choline phosphate; sn-Glycerol 1-phosphate; 1,2-Diacyl-sn-glycerol; sn-Glycero-3-phosphocholine; 1-Acyl-sn-glycerol 3-phosphate; 1-Phosphatidyl-D-myo-inositol; N-Methylethanolamine phosphate; sn-Glycero-3-phosphoethanolamine; Phosphatidyl-N-methylethanolamine; Acetylcholine; Phosphatidylserine; Acylglycerone phosphate; 1-Acylglycerophosphoinositol; L-Serine-phosphoethanolamine; Phosphatidylglycerophosphate; 2-Acyl-sn-glycerol 3-phosphate; 1-Acyl-sn-glycero-3-phosphocholine; 2-Acyl-sn-glycero-3-phosphocholine; Phosphatidyl-N-dimethylethanolamine; 1-Acyl-sn-glycero-3-phosphoethanolamine; 3-(O-Geranylgeranyl)-sn-glycerol 1-phosphate; 2,3-Bis-(O-geranylgeranyl)-sn-glycerol 1-phosphate; 2-Acyl-sn-glycero-3-phosphoethanolamine; 2-Acyl-sn-glycero-3-phosphoserine; Aminoacyl-phosphatidylglycerol; Cardiolipin; Triethanolamine; Diethanolamine; Phosphodimethylethanolamine; CDP-2,3-bis-(O-geranylgeranyl)-sn-glycerol; 1-Acyl-sn-glycero-3-phosphoserine; 1-Acyl-sn-glycero-3-phosphoglycerol; Monolysocardiolipin; Diacylglycerylhomoserine; Diacylglyceryl-N,N,N-trimethylhomoserine; 2,3-Bis-(O-geranylgeranyl)-sn-glycero-1-phospho-L-serine; 2,3-Bis-(O-phytanyl)-sn-glycerol 1-phosphate; Heptaprenylglyceryl phosphate; Heptaprenylglycerol; Diacetylheptaprenylglycerol

Modules complete in this genome:
- Phosphatidylethanolamine (PE) biosynthesis, PA => PS => PE (M00093)

Related pathways:
- Glycolysis / Gluconeogenesis; Glycine, serine and threonine metabolism; Glycerolipid metabolism; Inositol phosphate metabolism; Pyruvate metabolism
